Regulon: Brast01G319500 targets
Species: Brachypodium stacei
Database: PlantRegMap
Method: promoter motif matches that lie in conserved elements or pass the FunTFBS conservation filter

Targets with a functional binding site (FunTFBS) (7):
Brast08G094600, Brast04G076900, Brast03G304500, Brast01G357400, Brast04G007200, Brast10G178900, Brast04G007300

Targets with a motif in a conserved element (26):
Brast09G025200, Brast10G035900, Brast06G098000, Brast06G080400, Brast05G099200, Brast09G087300, Brast01G139300, Brast01G019400, Brast09G036800, Brast05G108700, Brast08G242600, Brast08G136300, Brast02G342300, Brast01G211900, Brast01G083800, Brast01G184600, Brast01G018900, Brast05G205700, Brast08G097200, Brast03G290700, Brast06G232200, Brast03G132900, Brast01G119100, Brast01G164700, Brast04G024800,
Brast01G234900
